EMBL GEMs Gordonia shandongensis DSM 45094: Folate Metabolism
Organism: Gordonia shandongensis DSM 45094
15 reactions and 13 genes.
The model file names no subsystems; reactions are grouped by the subsystem or pathway that their identifiers have in BiGG, VMH, KEGG or MetaCyc, so a group may be only a fragment of its pathway.

reaction | equation | compartment | EC | gene rule | PMID
Folate reductase | NADPH + Folate -> 7,8-Dihydrofolate + NADP+ | cytosol | 1.5.1.3 | WP_026917716.1 | -
Glycolaldehyde dehydrogenase | Glycolaldehyde + H2O + NAD+ -> Glycolate + 2 H+ + NADH | cytosol | 1.2.1.21 | WP_026917300.1 or WP_026918747.1 | -
2-amino-4-hydroxy-6-hydroxymethyldihydropteridine diphosphokinase | ATP + 2 Amino 4 hydroxy 6 hydroxymethyl 7 8 dihydropteridine -> AMP + H+ + 2 Amino 4 hydroxy 6 hydroxymethyl 7 8 dihydropteridine diphosphate | cytosol | - | WP_026917510.1 | -
Dihydropteroate synthase | 4-Aminobenzoate + 2 Amino 4 hydroxy 6 hydroxymethyl 7 8 dihydropteridine diphosphate -> Dihydropteroate + Diphosphate | cytosol | 2.5.1.15 | WP_026918327.1 or WP_035718662.1 | -
Aminomethyltransferase | 5-Formyltetrahydrofolate + H+ -> H2O + 5,10-Methenyltetrahydrofolate | cytosol | 2.1.2.10 | WP_026918675.1 | -
Methenyltetrahydrofolate cyclohydrolase | H2O + 5,10-Methenyltetrahydrofolate <-> 10-Formyltetrahydrofolate + H+ | cytosol | 3.5.4.9 | WP_035720099.1 | -
Formyltetrahydrofolate deformylase | 10-Formyltetrahydrofolate + H2O -> Formate + H+ + 5,6,7,8-Tetrahydrofolate | cytosol | 3.5.1.10 | WP_026919070.1 | -
Glycine Cleavage System | Glycine + NAD+ + 5,6,7,8-Tetrahydrofolate -> CO2 + 5,10-Methylenetetrahydrofolate + NADH + Ammonium | cytosol | 2.1.2.10 | WP_026918017.1 | -
Methylenetetrahydrofolate dehydrogenase (NADP) | 5,10-Methylenetetrahydrofolate + NADP+ <-> 5,10-Methenyltetrahydrofolate + NADPH | cytosol | 1.5.1.5 | WP_035720099.1 | -
Tetrahydrofolate aminomethyltransferase | H2O + 5,10-Methenyltetrahydrofolate -> 5-Formyltetrahydrofolate + H+ | cytosol | 2.1.2.10 | WP_026919149.1 | -
5 formethyltetrahydrofolate cyclo ligase | 5-Formyltetrahydrofolate + ATP -> ADP + 5,10-Methenyltetrahydrofolate + Phosphate | cytosol | 6.3.3.2 | WP_026918734.1 | -
Methylenetetrahydrofolate dehydrogenase  NAD | 5,10-Methylenetetrahydrofolate + NAD+ -> 5,10-Methenyltetrahydrofolate + NADH | cytosol | 1.5.1.15 | WP_035720099.1 | -
5,10-methylenetetrahydrofolate reductase (NADH) | 2 H+ + 5,10-Methylenetetrahydrofolate + NADH -> 5-Methyltetrahydrofolate + NAD+ | cytosol | 1.5.1.20 | WP_051198858.1 | -
5,10-methylenetetrahydrofolate reductase (NADH) | H+ + 5,10-Methylenetetrahydrofolate + NADH -> 5-Methyltetrahydrofolate + NAD+ | cytosol | 1.5.1.20 | WP_051198858.1 | -
5 10 methylenetetrahydrofolatereductase  NADPH | 2 H+ + 5,10-Methylenetetrahydrofolate + NADPH -> 5-Methyltetrahydrofolate + NADP+ | cytosol | 1.5.1.20 | WP_051198858.1 | -

Genes: WP_026918327.1, WP_035718662.1, WP_026917716.1, WP_026918675.1, WP_026918734.1, WP_026919070.1, WP_026917300.1, WP_026918747.1, WP_026918017.1, WP_026917510.1, WP_035720099.1, WP_051198858.1, WP_026919149.1